Organism: Oryza sativa Kitaake
Source: MapMan bin assignment (PLAZA 5.0)

Genes assigned to this bin (11):
OsKitaake04g232100, OsKitaake03g251600, OsKitaake08g174100, OsKitaake10g084300, OsKitaake03g106900, OsKitaake05g173700, OsKitaake01g413400, OsKitaake09g115100, OsKitaake02g355400, OsKitaake01g413500, OsKitaake03g348000

MapMan bin: Protein homeostasis > proteolysis > serine-type peptidase activities > S8-class protease (subtilisin) families > protease (SBT1)
Identifier: 19.4.2.1.1
Parent bin: Protein homeostasis > proteolysis > serine-type peptidase activities > S8-class protease (subtilisin) families
